MapMan bin: Protein biosynthesis > ribosome biogenesis > rRNA biosynthesis > ITS1 rRNA removal > pre-rRNA processing endonuclease (NOB1)
Species: Avicennia marina
Database: MapMan bin assignment (PLAZA 5.0)
Identifier: 17.1.1.8.3
Parent bin: Protein biosynthesis > ribosome biogenesis > rRNA biosynthesis > ITS1 rRNA removal

Genes assigned to this bin (1):
- MSTRG.13840
